Organism: Homo sapiens
Evidence: text mining, prediction, high-throughput screens or automatic expansion of pathway diagrams; not curated as such by hand

Text-mined or predicted regulation:
- Transcription factors without a cited paper, each regulates transcription of [this gene product]: CTCF, FOXA1, FOXP1, GATA3, HNF4A, MITF, STAT1, TFAP2C [PAZAR, DoRothEA confidence D]; TP53 [HOCOMOCO, PAZAR, DoRothEA confidence C]; ZZZ3 [ReMap, DoRothEA confidence D]

Target: ANKUB1
Identifier: A6NFN9
Protein name: Protein ANKUB1